Lipid IV(A) biosynthesis in Rhodanobacter thiooxydans

Class: Glycolipid biosynthesis. Proteins placed by automatic annotation (unreviewed entries).

Sub-pathway: lipid IV(A) from (3R)-3-hydroxytetradecanoyl-[acyl-carrier-protein] and UDP-N-acetyl-alpha-D-glucosamine
Step 1 of 6: acyl-[acyl-carrier-protein]--UDP-N-acetylglucosamine O-acyltransferase (EC 2.3.1.129). Genes: lpxA (RHOFW104T7_11380, A0A154QJE6)
  a (3R)-hydroxyacyl-[ACP] + UDP-N-acetyl-alpha-D-glucosamine = a UDP-3-O-[(3R)-3-hydroxyacyl]-N-acetyl-alpha-D-glucosamine + holo-[ACP] [RHEA:67812]
Step 2 of 6: UDP-3-O-acyl-N-acetylglucosamine deacetylase (EC 3.5.1.108). Genes: lpxC (RHOFW104T7_13650, A0A154QI48)
  a UDP-3-O-[(3R)-3-hydroxyacyl]-N-acetyl-alpha-D-glucosamine + H2O = a UDP-3-O-[(3R)-3-hydroxyacyl]-alpha-D-glucosamine + acetate [RHEA:67816]
Step 4 of 6: UDP-2,3-diacylglucosamine diphosphatase (EC 3.6.1.54). Genes: lpxH (RHOFW104T7_01470, A0A154QDI5)
  UDP-2-N,3-O-bis[(3R)-3-hydroxytetradecanoyl]-alpha-D-glucosamine + H2O = 2-N,3-O-bis[(3R)-3-hydroxytetradecanoyl]-alpha-D-glucosaminyl 1-phosphate + UMP + 2 H(+) [RHEA:25213]
Step 6 of 6: tetraacyldisaccharide 4'-kinase (EC 2.7.1.130). Genes: lpxK (RHOFW104T7_06875, A0A154QL11)
  a lipid A disaccharide + ATP = a lipid IVA + ADP + H(+) [RHEA:67840]
